Ribosome 50S subunit in Steroidobacter denitrificans DSM 18526

Genome GCF_001579945.1 (Gammaproteobacteria); 33 of 33 orthologous groups present.

- RplA, Ribosomal protein L1 (COG0081): ACG33_RS05195 (WP_066919288.1, 231 aa)
- RplB, Ribosomal protein L2 (COG0090): ACG33_RS05260 (WP_066919311.1, 274 aa)
- RplC, Ribosomal protein L3 (COG0087): ACG33_RS05245 (WP_066919306.1, 234 aa)
- RplD, Ribosomal protein L4 (COG0088): ACG33_RS05250 (WP_066919307.1, 205 aa)
- RplE, Ribosomal protein L5 (COG0094): ACG33_RS05305 (WP_066922840.1, 181 aa)
- RplF, Ribosomal protein L6P/L9E (COG0097): ACG33_RS05320 (WP_066919331.1, 178 aa)
- RplI, Ribosomal protein L9 (COG0359): ACG33_RS04575 (WP_066919088.1, 149 aa)
- RplJ, Ribosomal protein L10 (COG0244): ACG33_RS05200 (WP_066919290.1, 176 aa)
- RplK, Ribosomal protein L11 (COG0080): ACG33_RS05190 (WP_066919286.1, 143 aa)
- RplL, Ribosomal protein L7/L12 (COG0222): ACG33_RS05205 (WP_066919292.1, 126 aa)
- RplM, Ribosomal protein L13 (COG0102): ACG33_RS06010 (WP_066919563.1, 142 aa)
- RplN, Ribosomal protein L14 (COG0093): ACG33_RS05295 (WP_066919323.1, 122 aa)
- RplO, Ribosomal protein L15 (COG0200): ACG33_RS05340 (WP_066919340.1, 144 aa)
- RplP, Ribosomal protein L16/L10AE (COG0197): ACG33_RS05280 (WP_066919319.1, 137 aa)
- RplQ, Ribosomal protein L17 (COG0203): ACG33_RS15655 (WP_083536478.1, 213 aa)
- RplR, Ribosomal protein L18 (COG0256): ACG33_RS05325 (WP_066919333.1, 116 aa)
- RplS, Ribosomal protein L19 (COG0335): ACG33_RS05110 (WP_066922832.1, 114 aa)
- RplT, Ribosomal protein L20 (COG0292): ACG33_RS07235 (WP_066919935.1, 129 aa)
- RplU, Ribosomal protein L21 (COG0261): ACG33_RS11300 (WP_066921263.1, 104 aa)
- RplV, Ribosomal protein L22 (COG0091): ACG33_RS05270 (WP_066919315.1, 113 aa)
- RplW, Ribosomal protein L23 (COG0089): ACG33_RS05255 (WP_066919309.1, 99 aa)
- RplX, Ribosomal protein L24 (COG0198): ACG33_RS05300 (WP_066919325.1, 104 aa)
- RplY, Ribosomal protein L25 (general stress protein Ctc) (COG1825): ACG33_RS02560 (WP_066918434.1, 224 aa)
- RpmA, Ribosomal protein L27 (COG0211): ACG33_RS11295 (WP_066921261.1, 85 aa)
- RpmB, Ribosomal protein L28 (COG0227): ACG33_RS13865 (WP_066922051.1, 78 aa)
- RpmC, Ribosomal protein L29 (COG0255): ACG33_RS05285 (WP_066922838.1, 69 aa)
- RpmD, Ribosomal protein L30/L7E (COG1841): ACG33_RS05335 (WP_066919338.1, 65 aa)
- RpmE, Ribosomal protein L31 (COG0254): ACG33_RS14500 (WP_066922239.1, 66 aa)
- RpmF, Ribosomal protein L32 (COG0333): ACG33_RS09235 (WP_066920601.1, 63 aa)
- RpmG, Ribosomal protein L33 (COG0267): ACG33_RS13870 (WP_066922054.1, 51 aa)
- RpmH, Ribosomal protein L34 (COG0230): ACG33_RS15925 (WP_083537089.1, 44 aa)
- RpmI, Ribosomal protein L35 (COG0291): ACG33_RS07230 (WP_066919933.1, 64 aa)
- RpmJ, Ribosomal protein L36 (COG0257): ACG33_RS15650 (WP_083536477.1, 37 aa)
